A KEGG organism pathway
Organism: Alkalibacter rhizosphaerae (Prokaryotes > Bacteria > Clostridia > Alkalibacter)
The steps and any description are KEGG's general ones. This genome's genes are matched to them by orthology.

[Reactions]
- L-Leucine <=> 4-Methyl-2-oxopentanoate. L-Leucine + 2-Oxoglutarate <=> 4-Methyl-2-oxopentanoate + L-Glutamate (R01090, EC 2.6.1.42). Catalysed by branched-chain amino acid aminotransferase: J0B03_08820, J0B03_10990.
- Enzyme N6-(dihydrolipoyl)lysine => Enzyme N6-(lipoyl)lysine. Enzyme N6-(dihydrolipoyl)lysine + NAD+ <=> Enzyme N6-(lipoyl)lysine + NADH + H+ (R07618, EC 1.8.1.4). Catalysed by dihydrolipoyl dehydrogenase: lpdA (J0B03_09980).
- Acetyl-CoA <=> Acetoacetyl-CoA. 2 Acetyl-CoA <=> CoA + Acetoacetyl-CoA (R00238, EC 2.3.1.9). Catalysed by acetyl-CoA C-acetyltransferase: J0B03_09540.
- (S)-Methylmalonate semialdehyde => Methylmalonate. (S)-Methylmalonate semialdehyde + NAD+ + H2O <=> Methylmalonate + NADH + H+ (R03869, EC 1.2.1.3). Catalysed by aldehyde dehydrogenase (NAD+): J0B03_08725, J0B03_10690.
- L-Valine <=> 3-Methyl-2-oxobutanoic acid. L-Valine + 2-Oxoglutarate <=> 3-Methyl-2-oxobutanoic acid + L-Glutamate (R01214, EC 2.6.1.42). Catalysed by branched-chain amino acid aminotransferase: J0B03_08820, J0B03_10990.
- L-Isoleucine <=> (S)-3-Methyl-2-oxopentanoic acid. L-Isoleucine + 2-Oxoglutarate <=> (S)-3-Methyl-2-oxopentanoic acid + L-Glutamate (R02199, EC 2.6.1.42). Catalysed by branched-chain amino acid aminotransferase: J0B03_08820, J0B03_10990.

The pathway described above: Valine, leucine and isoleucine degradation - Alkalibacter rhizosphaerae
KEGG pathway alka00280
Class: Metabolism > Amino acid metabolism
